Organism: Allomicrovenator marinus. Proteins placed by automatic annotation (unreviewed entries).

Member: glucose-1-phosphate adenylyltransferase (EC 2.7.7.27). Genes: glgC (FRD01_20190, A0A5B8XZL4)
  alpha-D-glucose 1-phosphate + ATP + H(+) = ADP-alpha-D-glucose + diphosphate [RHEA:12120]
Member: starch synthase (EC 2.4.1.21). Genes: glgA (FRD01_04345, A0A5B8XNA2)
  [(1->4)-alpha-D-glucosyl](n) + ADP-alpha-D-glucose = [(1->4)-alpha-D-glucosyl](n+1) + ADP + H(+) [RHEA:18189]

Pathway: glycogen biosynthesis (glycan biosynthesis) in Allomicrovenator marinus.
